# Solute transport > carrier-mediated transport > CDF superfamily > CaCA family > magnesium cation:proton antiporter (MHX)

Organism: Vanilla planifolia
Source: MapMan bin assignment (PLAZA 5.0)

Genes assigned to this bin (1):
- HPP92_016082

Identifier: 24.2.9.1.3
Parent bin: Solute transport > carrier-mediated transport > CDF superfamily > CaCA family
